A KEGG organism pathway
Organism: Clostridium tyrobutyricum (Prokaryotes > Bacteria > Clostridia > Clostridium)
Derived from the reference map by orthology, which does not show that the pathway is active here.

## Reactions
* Nitrogen => Ammonia. 16 ATP + Nitrogen + 8 Reduced ferredoxin + 8 H+ + 16 H2O <=> 16 Orthophosphate + 16 ADP + 8 Oxidized ferredoxin + 2 Ammonia + Hydrogen (R05185, EC 1.18.6.1). Catalysed by nitrogenase molybdenum-iron protein alpha chain: nifD (CTK_C30230), CTK_C14660, CTK_C14940, nifD (CTK_C15160); nitrogenase iron protein NifH: nifH (CTK_C16040), nifH (CTK_C15030), nifH (CTK_C30260); nitrogenase molybdenum-iron protein beta chain: CTK_C14670, CTK_C15930, CTK_C14950, nifK (CTK_C15170), nifK (CTK_C30220).
* Nitrite => Ammonia. Ammonia + 2 H2O + 6 Oxidized ferredoxin <=> Nitrite + 6 Reduced ferredoxin + 6 H+ (R00790, EC 1.7.7.1). Catalysed by ferredoxin-nitrite reductase: CTK_C07770.
* Ammonia => L-Glutamine. ATP + L-Glutamate + Ammonia <=> ADP + Orthophosphate + L-Glutamine (R00253, EC 6.3.1.2). Catalysed by glutamine synthetase: glnA (CTK_C29740), glnA (CTK_C16310).
* L-Glutamate <=> Ammonia. L-Glutamate + NADP+ + H2O <=> 2-Oxoglutarate + Ammonia + NADPH + H+ (R00248, EC 1.4.1.13, 1.4.1.4). Catalysed by glutamate dehydrogenase (NADP+): gdh (CTK_C05620); glutamate synthase (NADPH) large chain: gltA (CTK_C16330); glutamate synthase (NADPH) small chain: nfnB (CTK_C26310), gltB (CTK_C16320).
* L-Glutamine => L-Glutamate. 2 L-Glutamate + NADP+ <=> L-Glutamine + 2-Oxoglutarate + NADPH + H+ (R00114, EC 1.4.1.13). Catalysed by glutamate synthase (NADPH) large chain: gltA; glutamate synthase (NADPH) small chain: nfnB, gltB.
* Hydroxylamine => Ammonia. Ammonia + NAD+ + H2O <=> Hydroxylamine + NADH + H+ (R00143, EC 1.7.99.1). Catalysed by hydroxylamine reductase: CTK_C03080, CTK_C28330.
* 2-Nitropropane => Nitrite. Ethylnitronate + Oxygen + Reduced FMN <=> Acetaldehyde + Nitrite + FMN + H2O (R00025, EC 1.13.12.16). Catalysed by nitronate monooxygenase: CTK_C30080.

## Other genes on the map
* CTK_C05820: permease [K02575]

Name of this pathway: Nitrogen metabolism - Clostridium tyrobutyricum
KEGG pathway ctyk00910
Class: Metabolism > Energy metabolism

The biological process of the nitrogen cycle is a complex interplay among different microorganisms catalyzing different reactions, where nitrogen is found in various oxidation states ranging from +5 in nitrate to -3 in ammonia. The core nitrogen cycle involves four reduction pathways and two oxidation pathways. Nitrogen fixation is the process of reducing atmospheric molecular nitrogen to ammonia, a biologically useful reduced form incorporated into amino acids and other vital compounds. The ability of fixing atmospheric nitrogen by the nitrogenase enzyme complex is present in restricted prokaryotes (diazotrophs). The other reduction pathways are assimilatory nitrate reduction and dissimilatory nitrate reduction both for conversion to ammonia, and denitrification. Denitrification is a respiration in which nitrate or nitrite is reduced as a terminal electron acceptor under low oxygen or anoxic conditions, producing gaseous nitrogen compounds (N2, NO and N2O) to the atmosphere. The two oxidation pathways are nitrification and anaerobic ammonium oxidation (anammox). Nitrification is the oxidation of ammonia (NH3) with oxygen into nitrite followed by the oxidation of nitrite into nitrate. The first step is performed by ammonia-oxidizing microorganisms (e.g., Nitrosomonas and Nitrosococcus) and the second step by nitrite-oxidizing microorganisms (e.g., Nitrobacter). Anammox is a biochemical process of oxidizing ammonium (NH4+) into dinitrogen gas (N2) using nitrite as an electron acceptor. It occurs in the anammoxosome, a membrane bound compartment inside the cytoplasm, of anammox bacteria (e.g., Planctomycetes).

## Modules complete in this genome
* Nitrogen fixation, nitrogen => ammonia (M00175)
